External stimuli response > pathogen > defense mechanisms > defensin activities > defensin (PDF2)
Medicago truncatula, MapMan bin assignment (PLAZA 5.0)

Identifier: 26.9.3.2.2
Parent bin: External stimuli response > pathogen > defense mechanisms > defensin activities

Genes assigned to this bin (10):
Medtr8g075980 Medtr8g070790 Medtr8g070770 Medtr3g097420 Medtr3g097390 Medtr8g095370 Medtr3g097370 Medtr8g070780 Medtr3g032570 Medtr8g095375
